One subsystem of EMBL GEMs Brachybacterium muris UCD AY4, a genome-scale metabolic model of Brachybacterium muris UCD AY4: 6 reactions and 4 genes.
The model file names no subsystems; reactions are grouped by the subsystem or pathway that their identifiers have in BiGG, VMH, KEGG or MetaCyc, so a group may be only a fragment of its pathway.

1. N-Acetylneuraminate pyruvate-lyase, EC 2.5.1.56
   N-Acetyl-D-mannosamine + H2O + Phosphoenolpyruvate → N-Acetylneuraminate + Phosphate  (cytosol)
   Genes: WP_017823341.1

2. Murein polymerizing transglycosylase
   2 Undecaprenyl-diphospho-N-acetylmuramoyl-(N-acetylglucosamine)-L-ala-D-glu-meso-2,6-diaminopimeloyl-D-ala-D-ala [cytosol] → 2 H+ [cytosol] + 2 Undecaprenyl diphosphate [cytosol] + Two linked disacharide pentapeptide murein units (uncrosslinked, middle of chain) [periplasm]
   Genes: WP_017823531.1

3. Murein crosslinking transpeptidase 1A:(A2pm->D-ala) (periplasm)
   Two linked disacharide pentapeptide murein units (uncrosslinked, middle of chain) → D-Alanine + Two disacharide linked murein units, pentapeptide crosslinked tetrapeptide (A2pm->D-ala) (middle of chain)  (periplasm)
   Genes: WP_017823207.1

4. Murein D,D-carboxypeptidase (murein5px4p) (periplasm), EC 3.4.16.4
   H2O + Two disacharide linked murein units, pentapeptide crosslinked tetrapeptide (A2pm->D-ala) (middle of chain) → D-Alanine + Two disacharide linked murein units, tetrapeptide corsslinked tetrapeptide (A2pm->D-ala) (middle of chain)  (periplasm)
   Genes: WP_017822876.1

5. Murein D,D-carboxypeptidase (murein5p5p) (periplasm), EC 3.4.16.4
   H2O + Two linked disacharide pentapeptide murein units (uncrosslinked, middle of chain) → D-Alanine + Two linked disacharide pentapeptide and tetrapeptide murein units (uncrosslinked, middle of chain)  (periplasm)
   Genes: WP_017822876.1

6. Murein D,D-carboxypeptidase (murein5p4p) (periplasm), EC 3.4.16.4
   H2O + Two linked disacharide pentapeptide and tetrapeptide murein units (uncrosslinked, middle of chain) → D-Alanine + Two linked disacharide tetrapeptide murein units (uncrosslinked, middle of chain)  (periplasm)
   Genes: WP_017822876.1

Genes: WP_017823341.1, WP_017823207.1, WP_017822876.1, WP_017823531.1

Subsystem: Murein Biosynthesis